Organism: Streptomyces laurentii. Proteins placed by automatic annotation (unreviewed entries).

Sub-pathway: 1-deoxy-D-xylulose 5-phosphate from D-glyceraldehyde 3-phosphate and pyruvate
Step 1 of 1: 1-deoxy-D-xylulose-5-phosphate synthase (EC 2.2.1.7). Genes: dxs (SLA_5881, A0A160P7G1), dxs (SLA_7489, A0A169PSF2)
  D-glyceraldehyde 3-phosphate + pyruvate + H(+) = 1-deoxy-D-xylulose 5-phosphate + CO2 [RHEA:12605]

Pathway: 1-deoxy-D-xylulose 5-phosphate biosynthesis (metabolic intermediate biosynthesis) in Streptomyces laurentii.
